MapMan bin: Protein biosynthesis > aminoacyl-tRNA synthetase activities > glycine-tRNA ligase
Species: Quercus lobata
Database: MapMan bin assignment (PLAZA 5.0)
Identifier: 17.2.9
Parent bin: Protein biosynthesis > aminoacyl-tRNA synthetase activities

Genes assigned to this bin (2):
- EDD1 (glycine-tRNA ligase)
- LOC115955716 (glycyl-tRNA synthetase / glycine-tRNA ligase)
